A KEGG organism pathway
Organism: Yersinia frederiksenii (Prokaryotes > Bacteria > Enterobacteria > Yersinia)
Projected from a reference pathway through KEGG orthologs, so not all of it need apply to this organism.

[Reaction sequence 1]
1. Phosphatidate => CDP-diacylglycerol. CTP + Phosphatidate <=> Diphosphate + CDP-diacylglycerol (R01799, EC 2.7.7.41). Catalysed by phosphatidate cytidylyltransferase: cdsA (AW19_2260), AW19_824.
2. CDP-diacylglycerol => Phosphatidylserine. CDP-diacylglycerol + L-Serine <=> CMP + Phosphatidylserine (R01800, EC 2.7.8.8). Catalysed by CDP-diacylglycerol---serine O-phosphatidyltransferase: pssA (AW19_2225).
3. Phosphatidylserine => Phosphatidylethanolamine. Phosphatidylserine <=> Phosphatidylethanolamine + CO2 (R02055, EC 4.1.1.65). Catalysed by phosphatidylserine decarboxylase: psd (AW19_3741).

[Further reactions]
  1,2-Diacyl-sn-glycerol => Phosphatidate. ATP + 1,2-Diacyl-sn-glycerol <=> ADP + Phosphatidate (R02240, EC 2.7.1.107). Catalysed by diacylglycerol kinase (ATP): dgkA (AW19_2861).
  Phosphatidylcholine => 1-Acyl-sn-glycero-3-phosphocholine. Phosphatidylcholine + H2O <=> 1-Acyl-sn-glycero-3-phosphocholine + Fatty acid (R01315, EC 3.1.1.4). Catalysed by phospholipase A1/A2: pldA (AW19_3000).
  Phosphatidylcholine => 2-Acyl-sn-glycero-3-phosphocholine. Phosphatidylcholine + H2O <=> 2-Acyl-sn-glycero-3-phosphocholine + Fatty acid (R01316, EC 3.1.1.32). Catalysed by phospholipase A1/A2: pldA.
  sn-Glycero-3-phosphocholine => sn-Glycerol 3-phosphate + Choline. sn-Glycero-3-phosphocholine + H2O <=> Choline + sn-Glycerol 3-phosphate (R01030, EC 3.1.4.46). Catalysed by glycerophosphoryl diester phosphodiesterase: ugpQ (AW19_2959), AW19_2994.
  sn-Glycerol 3-phosphate <=> Glycerone phosphate. sn-Glycerol 3-phosphate + NAD+ <=> Glycerone phosphate + NADH + H+ (R00842, EC 1.1.1.94). Catalysed by glycerol-3-phosphate dehydrogenase (NAD(P)+): AW19_3125.
  1-Acyl-sn-glycerol 3-phosphate => Phosphatidate. Phosphatidate + CoA <=> 1-Acyl-sn-glycerol 3-phosphate + Acyl-CoA (R02241, EC 2.3.1.51). Catalysed by 1-acyl-sn-glycerol-3-phosphate acyltransferase: plsC (AW19_2657).
  sn-Glycerol 3-phosphate <=> Glycerone phosphate. sn-Glycerol 3-phosphate + NADP+ <=> Glycerone phosphate + NADPH + H+ (R00844, EC 1.1.1.94). Catalysed by glycerol-3-phosphate dehydrogenase (NAD(P)+): AW19_3125.
  sn-Glycerol 3-phosphate <=> Glycerone phosphate. sn-Glycerol 3-phosphate + FAD <=> Glycerone phosphate + FADH2 (R00848, EC 1.1.5.3). Catalysed by glycerol-3-phosphate dehydrogenase: glpA (AW19_2992), AW19_3448; glycerol-3-phosphate dehydrogenase subunit B: glpB (AW19_2991); glycerol-3-phosphate dehydrogenase subunit C: glpC (AW19_2990).
  sn-Glycerol 3-phosphate => 1-Acyl-sn-glycerol 3-phosphate. sn-Glycerol 3-phosphate + Acyl-CoA <=> 1-Acyl-sn-glycerol 3-phosphate + CoA (R00851, EC 2.3.1.15). Catalysed by glycerol-3-phosphate O-acyltransferase: plsB (AW19_2862).
  sn-Glycerol 3-phosphate => CDP-glycerol. CTP + sn-Glycerol 3-phosphate <=> Diphosphate + CDP-glycerol (R00856, EC 2.7.7.39). Catalysed by glycerol-3-phosphate cytidylyltransferase: AW19_2175.
  sn-Glycerol 3-phosphate => 1-Acyl-sn-glycerol 3-phosphate. Acyl phosphate + sn-Glycerol 3-phosphate <=> 1-Acyl-sn-glycerol 3-phosphate + Orthophosphate (R12241, EC 2.3.1.275). Catalysed by acyl phosphate:glycerol-3-phosphate acyltransferase: plsY (AW19_2681).
  Phosphatidylserine => 2-Acyl-sn-glycero-3-phosphoserine. Phosphatidylserine + H2O <=> 2-Acyl-sn-glycero-3-phosphoserine + Fatty acid (R04034, EC 3.1.1.32). Catalysed by phospholipase A1/A2: pldA.
  Phosphatidylethanolamine => 1-Acyl-sn-glycero-3-phosphoethanolamine. Phosphatidylethanolamine + H2O <=> 1-Acyl-sn-glycero-3-phosphoethanolamine + Fatty acid (R02053, EC 3.1.1.4). Catalysed by phospholipase A1/A2: pldA.
  sn-Glycero-3-phosphoethanolamine => Ethanolamine + sn-Glycerol 3-phosphate. sn-Glycero-3-phosphoethanolamine + H2O <=> Ethanolamine + sn-Glycerol 3-phosphate (R01470, EC 3.1.4.46). Catalysed by glycerophosphoryl diester phosphodiesterase: ugpQ, AW19_2994.
  Phosphatidylethanolamine => 2-Acyl-sn-glycero-3-phosphoethanolamine. Phosphatidylethanolamine + H2O <=> 2-Acyl-sn-glycero-3-phosphoethanolamine + Fatty acid (R02054, EC 3.1.1.32). Catalysed by phospholipase A1/A2: pldA.
  2-Acyl-sn-glycero-3-phosphoethanolamine => Phosphatidylethanolamine. Acyl-[acyl-carrier protein] + 2-Acyl-sn-glycero-3-phosphoethanolamine <=> Acyl-carrier protein + Phosphatidylethanolamine (R04864, EC 2.3.1.40). Catalysed by acyl-[acyl-carrier-protein]-phospholipid O-acyltransferase / long-chain-fatty-acid--[acyl-carrier-protein] ligase: AW19_2307.
  CDP-diacylglycerol => Phosphatidate. CDP-diacylglycerol + H2O <=> CMP + Phosphatidate (R01797, EC 3.6.1.26). Catalysed by CDP-diacylglycerol pyrophosphatase: AW19_3395.
  CDP-diacylglycerol => Phosphatidylglycerophosphate. CDP-diacylglycerol + sn-Glycerol 3-phosphate <=> CMP + Phosphatidylglycerophosphate (R01801, EC 2.7.8.5). Catalysed by CDP-diacylglycerol---glycerol-3-phosphate 3-phosphatidyltransferase: pgsA (AW19_935).
  Phosphatidylglycerophosphate => Phosphatidylglycerol. Phosphatidylglycerophosphate + H2O <=> Phosphatidylglycerol + Orthophosphate (R02029, EC 3.1.3.27). Catalysed by phosphatidylglycerophosphatase A: pgpA (AW19_2119); phosphatidylglycerophosphatase B: pgpB (AW19_1171); phosphatidylglycerophosphatase C: AW19_175.
  Phosphatidylglycerol => Cardiolipin. 2 Phosphatidylglycerol <=> Cardiolipin + Glycerol (R07390, EC 2.7.8.-). Catalysed by cardiolipin synthase A/B: cls (AW19_1120).

[Other genes on the map]
  AW19_2996: prolyl oligopeptidase family protein [K01048; EC 3.1.1.5]

This pathway is Glycerophospholipid metabolism - Yersinia frederiksenii.
KEGG pathway yfr00564
Class: Metabolism > Lipid metabolism

[Modules complete in this genome]
  Phosphatidylethanolamine (PE) biosynthesis, PA => PS => PE (M00093)
